CDP-diacylglycerol biosynthesis in Chryseobacterium limigenitum

Class: Phospholipid metabolism. Proteins placed by automatic annotation (unreviewed entries).

Sub-pathway: CDP-diacylglycerol from sn-glycerol 3-phosphate
Step 3 of 3: phosphatidate cytidylyltransferase (EC 2.7.7.41). Genes: SAMN05216324_10260 (A0A1K2IHD9), SAMN05216324_11092 (A0A1K2ISW4)
  a 1,2-diacyl-sn-glycero-3-phosphate + CTP + H(+) = a CDP-1,2-diacyl-sn-glycerol + diphosphate [RHEA:16229]
